L-methionine biosynthesis via salvage pathway in Exophiala mesophila

Class: Amino-acid biosynthesis. Proteins placed by automatic annotation (unreviewed entries).

Sub-pathway: S-methyl-5-thio-alpha-D-ribose 1-phosphate from S-methyl-5'-thioadenosine (phosphorylase route)
Step 1 of 1: S-methyl-5'-thioadenosine phosphorylase (EC 2.4.2.28). Genes: PV10_04407 (A0A0D1WV29)
  S-methyl-5'-thioadenosine + phosphate = 5-(methylsulfanyl)-alpha-D-ribose 1-phosphate + adenine [RHEA:11852]

Sub-pathway: L-methionine from S-methyl-5-thio-alpha-D-ribose 1-phosphate
Step 1 of 6: S-methyl-5-thioribose-1-phosphate isomerase (EC 5.3.1.23). Genes: MRI1 (PV10_01991, A0A0D2A5A7)
  5-(methylsulfanyl)-alpha-D-ribose 1-phosphate = 5-(methylsulfanyl)-D-ribulose 1-phosphate [RHEA:19989]
Step 2 of 6: methylthioribulose 1-phosphate dehydratase (EC 4.2.1.109). Genes: MDE1 (PV10_08130, A0A0D1Z0X6)
  5-(methylsulfanyl)-D-ribulose 1-phosphate = 5-methylsulfanyl-2,3-dioxopentyl phosphate + H2O [RHEA:15549]
Step 5 of 6: acireductone dioxygenase (Fe(2+)-requiring) (EC 1.13.11.54); acireductone dioxygenase (Ni(2+)-requiring) (EC 1.13.11.53). Genes: ADI1 (PV10_08844, A0A0D1WK21)
  1,2-dihydroxy-5-(methylsulfanyl)pent-1-en-3-one + O2 = 4-methylsulfanyl-2-oxobutanoate + formate + 2 H(+) [RHEA:24504]
  1,2-dihydroxy-5-(methylsulfanyl)pent-1-en-3-one + O2 = 3-(methylsulfanyl)propanoate + CO + formate + 2 H(+) [RHEA:14161]
